16bestgem Nannochloropsis gaditana: D-galactose degradation I (Leloir pathway)
Organism: Microchloropsis gaditana
4 reactions and 14 genes.

1. aldose 1-epimerase (ALDOSE1EPIM-RXN)
   β-D-galactopyranose <-> α-D-galactopyranose  (cytosol)
   Genes: (Naga_100038g9) or (Naga_100028g50)

2. galactokinase (GALACTOKIN-RXN)
   α-D-galactopyranose + ATP <-> H+ + α-D-galactose 1-phosphate + ADP  (cytosol)
   Genes: (Naga_102210g1) or (Naga_101506g1) or (Naga_100122g14)

3. phosphoglucomutase (PHOSPHOGLUCMUT-RXN)
   α-D-glucopyranose 1-phosphate <-> D-glucopyranose 6-phosphate  (cytosol)
   Genes: (Naga_100135g4) or (Naga_100150g10) or (Naga_100065g10) or (Naga_100162g9)

4. udp-glucose 4-epimerase (UDPGLUCEPIM-RXN)
   UDP-α-D-glucose <-> UDP-α-D-galactose  (cytosol)
   Genes: (Naga_100051g17) or (Naga_101089g1) or (Naga_100567g1) or (Naga_100063g17) or (Naga_101089g1 and Naga_100051g17) or (Naga_100024g45)